Type III secretion system in Aquicella siphonis SGT-108

Genome GCF_902459485.1 (Gammaproteobacteria); 4 of 37 orthologous groups present.

- SctL, Flagellar biosynthesis/Type III secretion system stator protein FliH/YscL/OrgB/HrpE, SctL family (COG1317): AQULUS_RS11995 (WP_148340505.1, 231 aa)
- SctN, Flagellar biosynthesis/Type III secretion system ATPase FliI/YscN/InvC/EscN, SctN family (COG1157): AQULUS_RS12000 (WP_148340506.1, 451 aa)
- SctQ, Flagellar biosynthesis/Type III secretion system protein FliN/YscQ/SpaO/HrcQ, SctQ family (COG1886): AQULUS_RS11850 (WP_148340478.1, 117 aa)
- YopT, Type III secretion system effector YopT, cysteine protease C58 family (COG6029): AQULUS_RS03225 (WP_148338601.1, 656 aa)
Not found in this genome: FlgN (COG3418), MltE (COG0741), LcrH (COG6021), LcrQ (COG6030), SctA (COG6009), SctB (COG6010), SctD (COG6011), SctE (COG5613), SctF (COG6012), SctG (COG3126), SctI (COG6013), SctJ (COG4669), SctK (COG6014), SctO (COG6015), SctP (COG6016), SctR (COG4790), SctS (COG4794), SctT (COG4791), SctU (COG4792), SctV (COG4789), SctW (COG6017), SycN (COG6023), TyeA (COG6024), YlqH (COG2257), YopE (COG6025), YopH (COG5599), YopM (COG4886), YopP (COG6026), YopR (COG6028), YscB (COG6020), YscE (COG6019), YscG (COG6018), YscX (COG6022)
